Alanine, aspartate and glutamate metabolism - Klebsiella pneumoniae subsp. pneumoniae KPNIH30
KEGG pathway kpw00250
Organism: Klebsiella pneumoniae subsp. pneumoniae KPNIH30 (Prokaryotes > Bacteria > Enterobacteria > Klebsiella)
Derived from the reference map by orthology, which does not show that the pathway is active here.
Class: Metabolism > Amino acid metabolism

GABA (gamma-Aminobutyrate) shunt (module M00027, partly present):
(1) L-Glutamate => 4-Aminobutanoate. Reaction R00261. No gene is listed for this step.
(2) 4-Aminobutanoate <=> Succinate semialdehyde. 4-Aminobutanoate + 2-Oxoglutarate <=> Succinate semialdehyde + L-Glutamate (R01648, EC 2.6.1.19). Catalysed by 4-aminobutyrate aminotransferase: KPNIH30_25110; 4-aminobutyrate aminotransferase / (S)-3-amino-2-methylpropionate transaminase / 5-aminovalerate transaminase: KPNIH30_05180.
(3) Succinate semialdehyde => Succinate. Succinate semialdehyde + NAD+ + H2O <=> Succinate + NADH + H+ (R00713, EC 1.2.1.16, 1.2.1.24). Catalysed by succinate-semialdehyde dehydrogenase / glutarate-semialdehyde dehydrogenase: KPNIH30_03335, gabD (KPNIH30_05185), gabD (KPNIH30_09955); succinate-semialdehyde dehydrogenase: KPNIH30_13260. Alternatively: Succinate semialdehyde + NADP+ + H2O <=> Succinate + NADPH + H+ (R00714, EC 1.2.1.16, 1.2.1.79). Catalysed by succinate-semialdehyde dehydrogenase / glutarate-semialdehyde dehydrogenase: KPNIH30_03335, gabD; succinate-semialdehyde dehydrogenase: KPNIH30_13260.

Further reactions:
L-Glutamate <=> Ammonia + 2-Oxoglutarate. L-Glutamate + NAD+ + H2O <=> 2-Oxoglutarate + Ammonia + NADH + H+ (R00243, EC 1.4.1.3). Catalysed by glutamate dehydrogenase (NAD(P)+): KPNIH30_12430.
L-Glutamate <=> Ammonia + 2-Oxoglutarate. L-Glutamate + NADP+ + H2O <=> 2-Oxoglutarate + Ammonia + NADPH + H+ (R00248, EC 1.4.1.13, 1.4.1.3, 1.4.1.4). Catalysed by glutamate dehydrogenase (NAD(P)+): KPNIH30_12430; glutamate dehydrogenase (NADP+): KPNIH30_11000; glutamate synthase (NADPH) large chain: gltB (KPNIH30_23995); glutamate synthase (NADPH) small chain: KPNIH30_24000.
L-Glutamine + 2-Oxoglutarate => L-Glutamate. 2 L-Glutamate + NADP+ <=> L-Glutamine + 2-Oxoglutarate + NADPH + H+ (R00114, EC 1.4.1.13). Catalysed by glutamate synthase (NADPH) large chain: gltB; glutamate synthase (NADPH) small chain: KPNIH30_24000.
L-Glutamate => L-Glutamine. ATP + L-Glutamate + Ammonia <=> ADP + Orthophosphate + L-Glutamine (R00253, EC 6.3.1.2). Catalysed by glutamine synthetase: glnA (KPNIH30_00155).
L-Glutamine => Ammonia + L-Glutamate. L-Glutamine + H2O <=> L-Glutamate + Ammonia (R00256, EC 3.5.1.2, 6.3.5.5). Catalysed by glutaminase: KPNIH30_13265; carbamoyl-phosphate synthase large subunit: carB (KPNIH30_04030); carbamoyl-phosphate synthase small subunit: KPNIH30_04025.
L-Glutamine => Carbamoyl phosphate. 2 ATP + L-Glutamine + HCO3- + H2O <=> 2 ADP + Orthophosphate + L-Glutamate + Carbamoyl phosphate (R00575, EC 6.3.5.5). Catalysed by carbamoyl-phosphate synthase large subunit: carB; carbamoyl-phosphate synthase small subunit: KPNIH30_04025.
2-Oxoglutaramate => 2-Oxoglutarate. 2-Oxoglutaramate + H2O <=> 2-Oxoglutarate + Ammonia (R00269, EC 3.5.1.3). Catalysed by omega-amidase: KPNIH30_05070.
L-Glutamine => D-Glucosamine 6-phosphate. L-Glutamine + D-Fructose 6-phosphate <=> L-Glutamate + D-Glucosamine 6-phosphate (R00768, EC 2.6.1.16). Catalysed by glutamine---fructose-6-phosphate transaminase (isomerizing): KPNIH30_26705.
L-Glutamine => 5-Phosphoribosylamine. 5-Phosphoribosylamine + Diphosphate + L-Glutamate <=> L-Glutamine + 5-Phospho-alpha-D-ribose 1-diphosphate + H2O (R01072, EC 2.4.2.14). Catalysed by amidophosphoribosyltransferase: KPNIH30_19045.
(S)-1-Pyrroline-5-carboxylate <=> L-Glutamate. (S)-1-Pyrroline-5-carboxylate + NAD+ + 2 H2O <=> L-Glutamate + NADH + H+ (R00707, EC 1.2.1.88). Catalysed by RHH-type transcriptional regulator, proline utilization regulon repressor / proline dehydrogenase / delta 1-pyrroline-5-carboxylate dehydrogenase: putA (KPNIH30_10105).
(S)-1-Pyrroline-5-carboxylate <=> L-Glutamate. (S)-1-Pyrroline-5-carboxylate + NADP+ + 2 H2O <=> L-Glutamate + NADPH + H+ (R00708, EC 1.2.1.88). Catalysed by RHH-type transcriptional regulator, proline utilization regulon repressor / proline dehydrogenase / delta 1-pyrroline-5-carboxylate dehydrogenase: putA.
L-Alanine <=> Pyruvate. L-Alanine + 2-Oxoglutarate <=> Pyruvate + L-Glutamate (R00258, EC 2.6.1.2). Catalysed by alanine-synthesizing transaminase: KPNIH30_18930.
2-Oxosuccinamate => Oxaloacetate. 2-Oxosuccinamate + H2O <=> Oxaloacetate + Ammonia (R00348, EC 3.5.1.3). Catalysed by omega-amidase: KPNIH30_05070.
L-Aspartate <=> Oxaloacetate. L-Aspartate + 2-Oxoglutarate <=> Oxaloacetate + L-Glutamate (R00355, EC 2.6.1.1). Catalysed by aspartate aminotransferase: KPNIH30_09445.
L-Aspartate => Oxaloacetate. L-Aspartate + H2O + Oxygen <=> Oxaloacetate + Ammonia + Hydrogen peroxide (R00357, EC 1.4.3.16). Catalysed by L-aspartate oxidase: KPNIH30_20060.
L-Aspartate => L-Asparagine. ATP + L-Aspartate + Ammonia <=> AMP + Diphosphate + L-Asparagine (R00483, EC 6.3.1.1). Catalysed by aspartate--ammonia ligase: KPNIH30_00015.
L-Asparagine => L-Aspartate. L-Asparagine + H2O <=> L-Aspartate + Ammonia (R00485, EC 3.5.1.1). Catalysed by L-asparaginase: KPNIH30_10710, ansA (KPNIH30_10955); L-asparaginase / beta-aspartyl-peptidase: KPNIH30_08720.
L-Aspartate => Fumarate. L-Aspartate <=> Fumarate + Ammonia (R00490, EC 4.3.1.1). Catalysed by aspartate ammonia-lyase: aspA (KPNIH30_02040).
L-Aspartate <=> L-Asparagine. ATP + L-Aspartate + L-Glutamine + H2O <=> AMP + Diphosphate + L-Asparagine + L-Glutamate (R00578, EC 6.3.5.4). Catalysed by asparagine synthase (glutamine-hydrolysing): asnB (KPNIH30_07865).
L-Aspartate => N6-(1,2-Dicarboxyethyl)-AMP. GTP + IMP + L-Aspartate <=> GDP + Orthophosphate + N6-(1,2-Dicarboxyethyl)-AMP (R01135, EC 6.3.4.4). Catalysed by adenylosuccinate synthase: KPNIH30_02310.
N6-(1,2-Dicarboxyethyl)-AMP => Fumarate. N6-(1,2-Dicarboxyethyl)-AMP <=> Fumarate + AMP (R01083, EC 4.3.2.2). Catalysed by adenylosuccinate lyase: KPNIH30_10570.
L-Aspartate => N-Carbamoyl-L-aspartate. Carbamoyl phosphate + L-Aspartate <=> Orthophosphate + N-Carbamoyl-L-aspartate (R01397, EC 2.1.3.2). Catalysed by aspartate carbamoyltransferase catalytic subunit: KPNIH30_02725; aspartate carbamoyltransferase regulatory subunit: KPNIH30_02720.
L-Aspartate => N-(L-Arginino)succinate. ATP + L-Citrulline + L-Aspartate <=> AMP + Diphosphate + N-(L-Arginino)succinate (R01954, EC 6.3.4.5). Catalysed by argininosuccinate synthase: KPNIH30_23770.
N-(L-Arginino)succinate => Fumarate. N-(L-Arginino)succinate <=> Fumarate + L-Arginine (R01086, EC 4.3.2.1). Catalysed by argininosuccinate lyase: KPNIH30_00530.

Compounds on the reference map, across all species:
Ammonia; Pyruvate; L-Glutamate; 2-Oxoglutarate; Oxaloacetate; L-Alanine; Succinate; L-Aspartate; L-Glutamine; Fumarate; L-Asparagine; Citrate; Carbamoyl phosphate; Succinate semialdehyde; 4-Aminobutanoate; D-Glucosamine 6-phosphate; D-Aspartate; N-Carbamoyl-L-aspartate; 2-Oxoglutaramate; N-Acetyl-L-aspartate; 2-Oxosuccinamate; 5-Phosphoribosylamine; N-(L-Arginino)succinate; N6-(1,2-Dicarboxyethyl)-AMP; (S)-1-Pyrroline-5-carboxylate; N-Acetylaspartylglutamate; beta-Citryl-L-glutamate; N-Acetylaspartylglutamylglutamate

Related pathways:
Glycolysis / Gluconeogenesis; Citrate cycle (TCA cycle); Arginine biosynthesis; Purine metabolism; Pyrimidine metabolism; Glycine, serine and threonine metabolism; Monobactam biosynthesis; Lysine biosynthesis; Arginine and proline metabolism; Histidine metabolism; beta-Alanine metabolism; Cyanoamino acid metabolism; D-Amino acid metabolism; Glutathione metabolism; Amino sugar and nucleotide sugar metabolism; Pyruvate metabolism; Glyoxylate and dicarboxylate metabolism; Butanoate metabolism; C5-Branched dibasic acid metabolism; Nicotinate and nicotinamide metabolism; Pantothenate and CoA biosynthesis; Porphyrin metabolism; Nitrogen metabolism
